UDP-D-xylose biosynthesis

Organism: Hordeum vulgare
Source: Plant Reactome R-HVU-1119563

Inferred computationally, by protein orthology, from the curated rice pathway; names of forms and residue numbers follow that pathway's proteins.

Part of: Carbohydrate metabolism

Steps in order:

Reaction 1: UDP-glucose 6-dehydrogenase
Inputs: UDP-Glc + H2O + 2 NAD+
Outputs: UDP-GlcA + 2 NADH
Location: cytosol
Catalyst: Homologues of UDP-glucose 6-dehydrogenase (LOC_OS12G25690.1), UDP-glucose 6-dehydrogenase activity (EC 1.1.1.22)
Where:
  UDP-Glc = UDP-alpha-D-glucose(2-)
  UDP-GlcA = UDP-alpha-D-glucuronate(3-)
  Homologues of UDP-glucose 6-dehydrogenase (LOC_OS12G25690.1) = any of LOC123447527, LOC123452310
Follows, from another pathway: UDP-glucose 4-epimerase (in Galactose degradation II)
Next: step 2

Reaction 2: UDP-glucuronate decarboxylase
Inputs: UDP-GlcA
Outputs: UDP-Xyl + CO2
Location: cytosol
Catalyst: UDP-glucuronate decarboxylase., UDP-glucuronate decarboxylase activity (EC 4.1.1.35)
Where:
  UDP-Xyl = UDP-alpha-D-xylose(2-)
  UDP-glucuronate decarboxylase. = any of LOC123449003, LOC123445656

Members (4): LOC123445656, LOC123447527, LOC123449003, LOC123452310